One subsystem of AGORA2 Bacillus velezensis L H15, a genome-scale metabolic model of Bacillus velezensis L H15, version 2.01: 184 reactions and 159 genes (part 2 of 2).

- Glycerol [cytosol] <=> Glycerol [extracellular space]. Glycerol Transport via Channel, encoded by Bacillus_velezensis_L_H15__.RAST.CDS.881. MetaNetX MNXR100343.
- ATP [cytosol] + Glycyl-L-glutamine [extracellular space] + Water [cytosol] => ADP [cytosol] + Glycyl-L-glutamine [cytosol] + proton [cytosol] + hydrogenphosphate [cytosol]. Glycyl-L-glutamine transport via ABC system, encoded by (Bacillus_velezensis_L_H15__.RAST.CDS.1264 or Bacillus_velezensis_L_H15__.RAST.CDS.832 or Bacillus_velezensis_L_H15__.RAST.CDS.1095 or Bacillus_velezensis_L_H15__.RAST.CDS.1082) or (Bacillus_velezensis_L_H15__.RAST.CDS.1085 or Bacillus_velezensis_L_H15__.RAST.CDS.1093 or Bacillus_velezensis_L_H15__.RAST.CDS.1258 or Bacillus_velezensis_L_H15__.RAST.CDS.830) or (Bacillus_velezensis_L_H15__.RAST.CDS.1094 or Bacillus_velezensis_L_H15__.RAST.CDS.1259 or Bacillus_velezensis_L_H15__.RAST.CDS.1081 or Bacillus_velezensis_L_H15__.RAST.CDS.831) or Bacillus_velezensis_L_H15__.RAST.CDS.1260 or (Bacillus_velezensis_L_H15__.RAST.CDS.1083 or Bacillus_velezensis_L_H15__.RAST.CDS.828 or Bacillus_velezensis_L_H15__.RAST.CDS.1091). MetaNetX MNXR66739.
- ATP [cytosol] + Glycyl-L-glutamate [extracellular space] + Water [cytosol] => ADP [cytosol] + Glycyl-L-glutamate [cytosol] + proton [cytosol] + hydrogenphosphate [cytosol]. Glycyl-L-glutamate transport via ABC system, encoded by (Bacillus_velezensis_L_H15__.RAST.CDS.832 or Bacillus_velezensis_L_H15__.RAST.CDS.1095 or Bacillus_velezensis_L_H15__.RAST.CDS.1264 or Bacillus_velezensis_L_H15__.RAST.CDS.1082) or (Bacillus_velezensis_L_H15__.RAST.CDS.1085 or Bacillus_velezensis_L_H15__.RAST.CDS.1093 or Bacillus_velezensis_L_H15__.RAST.CDS.830 or Bacillus_velezensis_L_H15__.RAST.CDS.1258) or (Bacillus_velezensis_L_H15__.RAST.CDS.1081 or Bacillus_velezensis_L_H15__.RAST.CDS.831 or Bacillus_velezensis_L_H15__.RAST.CDS.1094 or Bacillus_velezensis_L_H15__.RAST.CDS.1259) or Bacillus_velezensis_L_H15__.RAST.CDS.1260 or (Bacillus_velezensis_L_H15__.RAST.CDS.1083 or Bacillus_velezensis_L_H15__.RAST.CDS.828 or Bacillus_velezensis_L_H15__.RAST.CDS.1091). MetaNetX MNXR66729.
- Glycylleucine [extracellular space] + proton [extracellular space] => Glycylleucine [cytosol] + proton [cytosol]. Transport of Glycylleucine by the Apical Pept1 Amino Acid Transporters, encoded by (Bacillus_velezensis_L_H15__.RAST.CDS.832 or Bacillus_velezensis_L_H15__.RAST.CDS.1095 or Bacillus_velezensis_L_H15__.RAST.CDS.1264 or Bacillus_velezensis_L_H15__.RAST.CDS.1082) or (Bacillus_velezensis_L_H15__.RAST.CDS.830 or Bacillus_velezensis_L_H15__.RAST.CDS.1258 or Bacillus_velezensis_L_H15__.RAST.CDS.1093 or Bacillus_velezensis_L_H15__.RAST.CDS.1085) or (Bacillus_velezensis_L_H15__.RAST.CDS.831 or Bacillus_velezensis_L_H15__.RAST.CDS.1081 or Bacillus_velezensis_L_H15__.RAST.CDS.1259 or Bacillus_velezensis_L_H15__.RAST.CDS.1094) or Bacillus_velezensis_L_H15__.RAST.CDS.1260 or (Bacillus_velezensis_L_H15__.RAST.CDS.828 or Bacillus_velezensis_L_H15__.RAST.CDS.1083 or Bacillus_velezensis_L_H15__.RAST.CDS.1091). MetaNetX MNXR100350.
- ATP [cytosol] + Glycyl-L-methionine [extracellular space] + Water [cytosol] => ADP [cytosol] + Glycyl-L-methionine [cytosol] + proton [cytosol] + hydrogenphosphate [cytosol]. Glycyl-L-methionine transport via ABC system, encoded by (Bacillus_velezensis_L_H15__.RAST.CDS.1082 or Bacillus_velezensis_L_H15__.RAST.CDS.1264 or Bacillus_velezensis_L_H15__.RAST.CDS.1095 or Bacillus_velezensis_L_H15__.RAST.CDS.832) or (Bacillus_velezensis_L_H15__.RAST.CDS.1258 or Bacillus_velezensis_L_H15__.RAST.CDS.830 or Bacillus_velezensis_L_H15__.RAST.CDS.1093 or Bacillus_velezensis_L_H15__.RAST.CDS.1085) or (Bacillus_velezensis_L_H15__.RAST.CDS.1259 or Bacillus_velezensis_L_H15__.RAST.CDS.1094 or Bacillus_velezensis_L_H15__.RAST.CDS.831 or Bacillus_velezensis_L_H15__.RAST.CDS.1081) or Bacillus_velezensis_L_H15__.RAST.CDS.1260 or (Bacillus_velezensis_L_H15__.RAST.CDS.1091 or Bacillus_velezensis_L_H15__.RAST.CDS.1083 or Bacillus_velezensis_L_H15__.RAST.CDS.828). MetaNetX MNXR66730.
- ATP [cytosol] + Glycylphenylalanine [extracellular space] + Water [cytosol] => ADP [cytosol] + Glycylphenylalanine [cytosol] + proton [cytosol] + hydrogenphosphate [cytosol]. Glycyl-L-phenylalanine transport via ABC system, encoded by (Bacillus_velezensis_L_H15__.RAST.CDS.1082 or Bacillus_velezensis_L_H15__.RAST.CDS.1095 or Bacillus_velezensis_L_H15__.RAST.CDS.832 or Bacillus_velezensis_L_H15__.RAST.CDS.1264) or (Bacillus_velezensis_L_H15__.RAST.CDS.830 or Bacillus_velezensis_L_H15__.RAST.CDS.1258 or Bacillus_velezensis_L_H15__.RAST.CDS.1093 or Bacillus_velezensis_L_H15__.RAST.CDS.1085) or (Bacillus_velezensis_L_H15__.RAST.CDS.1081 or Bacillus_velezensis_L_H15__.RAST.CDS.831 or Bacillus_velezensis_L_H15__.RAST.CDS.1094 or Bacillus_velezensis_L_H15__.RAST.CDS.1259) or Bacillus_velezensis_L_H15__.RAST.CDS.1260 or (Bacillus_velezensis_L_H15__.RAST.CDS.1091 or Bacillus_velezensis_L_H15__.RAST.CDS.1083 or Bacillus_velezensis_L_H15__.RAST.CDS.828). MetaNetX MNXR29610.
- ATP [cytosol] + Glycylproline [extracellular space] + Water [cytosol] => ADP [cytosol] + Glycylproline [cytosol] + proton [cytosol] + hydrogenphosphate [cytosol]. Glycyl-L-proline transport via ABC system, encoded by (Bacillus_velezensis_L_H15__.RAST.CDS.1082 or Bacillus_velezensis_L_H15__.RAST.CDS.1095 or Bacillus_velezensis_L_H15__.RAST.CDS.832 or Bacillus_velezensis_L_H15__.RAST.CDS.1264) or (Bacillus_velezensis_L_H15__.RAST.CDS.1093 or Bacillus_velezensis_L_H15__.RAST.CDS.830 or Bacillus_velezensis_L_H15__.RAST.CDS.1258 or Bacillus_velezensis_L_H15__.RAST.CDS.1085) or (Bacillus_velezensis_L_H15__.RAST.CDS.1094 or Bacillus_velezensis_L_H15__.RAST.CDS.1259 or Bacillus_velezensis_L_H15__.RAST.CDS.1081 or Bacillus_velezensis_L_H15__.RAST.CDS.831) or Bacillus_velezensis_L_H15__.RAST.CDS.1260 or (Bacillus_velezensis_L_H15__.RAST.CDS.1091 or Bacillus_velezensis_L_H15__.RAST.CDS.828 or Bacillus_velezensis_L_H15__.RAST.CDS.1083). MetaNetX MNXR27780.
- ATP [cytosol] + Glycyl-L-tyrosine [extracellular space] + Water [cytosol] => ADP [cytosol] + Glycyl-L-tyrosine [cytosol] + proton [cytosol] + hydrogenphosphate [cytosol]. Glycyl-L-tyrosine transport via ABC system, encoded by (Bacillus_velezensis_L_H15__.RAST.CDS.1082 or Bacillus_velezensis_L_H15__.RAST.CDS.1264 or Bacillus_velezensis_L_H15__.RAST.CDS.1095 or Bacillus_velezensis_L_H15__.RAST.CDS.832) or (Bacillus_velezensis_L_H15__.RAST.CDS.1093 or Bacillus_velezensis_L_H15__.RAST.CDS.1258 or Bacillus_velezensis_L_H15__.RAST.CDS.830 or Bacillus_velezensis_L_H15__.RAST.CDS.1085) or (Bacillus_velezensis_L_H15__.RAST.CDS.1081 or Bacillus_velezensis_L_H15__.RAST.CDS.831 or Bacillus_velezensis_L_H15__.RAST.CDS.1094 or Bacillus_velezensis_L_H15__.RAST.CDS.1259) or Bacillus_velezensis_L_H15__.RAST.CDS.1260 or (Bacillus_velezensis_L_H15__.RAST.CDS.1091 or Bacillus_velezensis_L_H15__.RAST.CDS.828 or Bacillus_velezensis_L_H15__.RAST.CDS.1083). MetaNetX MNXR29611.
- Glycine [extracellular space] + proton [extracellular space] <=> Glycine [cytosol] + proton [cytosol]. Glycine Reversible Transport via Proton Symport, encoded by Bacillus_velezensis_L_H15__.RAST.CDS.3236 or Bacillus_velezensis_L_H15__.RAST.CDS.3815. MetaNetX MNXR100368.
- Water [extracellular space] <=> Water [cytosol]. H2O Transport via Diffusion, no gene assigned. MetaNetX MNXR98641.
- Hydrogen sulfide [extracellular space] <=> Hydrogen sulfide [cytosol]. h2s transport (diffusion), no gene assigned. MetaNetX MNXR31666.
- ATP [cytosol] + Water [cytosol] + Protoheme [extracellular space] => ADP [cytosol] + proton [cytosol] + Protoheme [cytosol] + hydrogenphosphate [cytosol]. Heme transport via ABC system (EC 3.6.3.41), encoded by Bacillus_velezensis_L_H15__.RAST.CDS.991 and unknown genes. MetaNetX MNXR76153.
- ATP [cytosol] + Water [cytosol] + hexanesulfonate [extracellular space] => ADP [cytosol] + proton [cytosol] + hexanesulfonate [cytosol] + hydrogenphosphate [cytosol]. hexanesulfonate transport via ABC system, encoded by Bacillus_velezensis_L_H15__.RAST.CDS.836 and Bacillus_velezensis_L_H15__.RAST.CDS.837 and Bacillus_velezensis_L_H15__.RAST.CDS.835. MetaNetX MNXR79916.
- ATP [cytosol] + Water [cytosol] + Hg2+ [cytosol] => ADP [cytosol] + proton [cytosol] + Hg2+ [extracellular space] + hydrogenphosphate [cytosol]. Mercury (Hg+2) ABC transporter, encoded by Bacillus_velezensis_L_H15__.RAST.CDS.3163 or Bacillus_velezensis_L_H15__.RAST.CDS.1352 or Bacillus_velezensis_L_H15__.RAST.CDS.3162. MetaNetX MNXR2956.
- proton [extracellular space] + L-histidine [extracellular space] <=> proton [cytosol] + L-histidine [cytosol]. L-histidine reversible transport via proton symport, no gene assigned. MetaNetX MNXR2972.
- Hypoxanthine [extracellular space] <=> Hypoxanthine [cytosol]. Hypoxanthine Transport, encoded by Bacillus_velezensis_L_H15__.RAST.CDS.2822. MetaNetX MNXR100749.
- proton [extracellular space] + L-isoleucine [extracellular space] <=> proton [cytosol] + L-isoleucine [cytosol]. L-isoleucine reversible transport via proton symport, encoded by Bacillus_velezensis_L_H15__.RAST.CDS.2773. MetaNetX MNXR3095.
- proton [extracellular space] + myo-inositol [extracellular space] <=> proton [cytosol] + myo-inositol [cytosol]. Transport of Inositol via Proton Symport (EC 2.6.1.42), encoded by (Bacillus_velezensis_L_H15__.RAST.CDS.3797 or Bacillus_velezensis_L_H15__.RAST.CDS.571) or Bacillus_velezensis_L_H15__.RAST.CDS.3789. MetaNetX MNXR3112.
- ATP [cytosol] + Water [cytosol] + Isethionic acid [extracellular space] => ADP [cytosol] + proton [cytosol] + Isethionic acid [cytosol] + hydrogenphosphate [cytosol]. isethionate transport via ABC system, encoded by Bacillus_velezensis_L_H15__.RAST.CDS.835 and Bacillus_velezensis_L_H15__.RAST.CDS.837 and Bacillus_velezensis_L_H15__.RAST.CDS.836. MetaNetX MNXR3136.
- Lactose [extracellular space] + Phosphoenolpyruvate [cytosol] => Lactose 6-phosphate [cytosol] + Pyruvate [cytosol]. Lactose transport via PEP:Pyr PTS (EC 2.8.3.1), encoded by Bacillus_velezensis_L_H15__.RAST.CDS.1157 or Bacillus_velezensis_L_H15__.RAST.CDS.1158 or Bacillus_velezensis_L_H15__.RAST.CDS.1157. MetaNetX MNXR3198.
- L-cysteate(1-) [extracellular space] + ATP [cytosol] + Water [cytosol] => L-cysteate(1-) [cytosol] + ADP [cytosol] + proton [cytosol] + hydrogenphosphate [cytosol]. L-cysteate transport via ABC system, encoded by Bacillus_velezensis_L_H15__.RAST.CDS.836 and Bacillus_velezensis_L_H15__.RAST.CDS.837 and Bacillus_velezensis_L_H15__.RAST.CDS.835. MetaNetX MNXR27800.
- proton [extracellular space] + L-leucine [extracellular space] <=> proton [cytosol] + L-leucine [cytosol]. L-leucine reversible transport via proton symport, encoded by Bacillus_velezensis_L_H15__.RAST.CDS.2773. MetaNetX MNXR3223.
- proton [extracellular space] + L-lactate [extracellular space] <=> proton [cytosol] + L-lactate [cytosol]. L-Lactate Reversible Transport via Proton Symport, encoded by Bacillus_velezensis_L_H15__.RAST.CDS.3246. MetaNetX MNXR101277.
- L-malate [extracellular space] + Sodium [extracellular space] <=> L-malate [cytosol] + Sodium [cytosol]. na1[c]/malate symporter, encoded by Bacillus_velezensis_L_H15__.RAST.CDS.703. MetaNetX MNXR27594.
- proton [extracellular space] + L-malate [extracellular space] <=> proton [cytosol] + L-malate [cytosol]. L-malate reversible transport via proton symport, encoded by Bacillus_velezensis_L_H15__.RAST.CDS.703. MetaNetX MNXR3409.
- ATP [cytosol] + Water [cytosol] + Maltohexaose [extracellular space] => ADP [cytosol] + proton [cytosol] + Maltohexaose [cytosol] + hydrogenphosphate [cytosol]. maltohexaose transport via ABC system, encoded by Bacillus_velezensis_L_H15__.RAST.CDS.260. MetaNetX MNXR55687.
- ATP [cytosol] + Water [cytosol] + maltotriose [extracellular space] => ADP [cytosol] + proton [cytosol] + maltotriose [cytosol] + hydrogenphosphate [cytosol]. Maltotriose transport via ABC system (EC 3.6.3), encoded by Bacillus_velezensis_L_H15__.RAST.CDS.260 and unknown genes. MetaNetX MNXR55689.
- ATP [cytosol] + Water [cytosol] + Maltose [extracellular space] => ADP [cytosol] + proton [cytosol] + Maltose [cytosol] + hydrogenphosphate [cytosol]. maltose transport via ABC system (EC 3.6.3.19), encoded by Bacillus_velezensis_L_H15__.RAST.CDS.260 or (Bacillus_velezensis_L_H15__.RAST.CDS.2836 and Bacillus_velezensis_L_H15__.RAST.CDS.2835 and Bacillus_velezensis_L_H15__.RAST.CDS.2834) or (Bacillus_velezensis_L_H15__.RAST.CDS.3718 or Bacillus_velezensis_L_H15__.RAST.CDS.3056). MetaNetX MNXR3403.
- Maltose [extracellular space] + Phosphoenolpyruvate [cytosol] => Maltose 6-phosphate [cytosol] + Pyruvate [cytosol]. maltose transport via PEP:Pyr PTS, encoded by Bacillus_velezensis_L_H15__.RAST.CDS.773 and unknown gene and Bacillus_velezensis_L_H15__.RAST.CDS.1359 and Bacillus_velezensis_L_H15__.RAST.CDS.773. MetaNetX MNXR3404.
- 2 proton [extracellular space] + L-malate [extracellular space] => 2 proton [cytosol] + L-malate [cytosol]. Malate transport via proton symport (2 H), encoded by Bacillus_velezensis_L_H15__.RAST.CDS.427. MetaNetX MNXR3407.
- ATP [cytosol] + Water [cytosol] + mannotriose (beta-1,4) [extracellular space] => ADP [cytosol] + proton [cytosol] + mannotriose (beta-1,4) [cytosol] + hydrogenphosphate [cytosol]. mannotriose transport via ABC transporter, no gene assigned.
- proton [extracellular space] + Melibiose [extracellular space] <=> proton [cytosol] + Melibiose [cytosol]. Melibiose transport in via symport, reversible, encoded by Bacillus_velezensis_L_H15__.RAST.CDS.1182. MetaNetX MNXR3479.
- methanol [extracellular space] <=> methanol [cytosol]. Methanol Diffusion, no gene assigned. MetaNetX MNXR101464.
- ATP [cytosol] + Water [cytosol] + L-methionyl-L-alanine [extracellular space] => ADP [cytosol] + proton [cytosol] + L-methionyl-L-alanine [cytosol] + hydrogenphosphate [cytosol]. L-methionyl-L-alanine transport via ABC system, encoded by (Bacillus_velezensis_L_H15__.RAST.CDS.1082 or Bacillus_velezensis_L_H15__.RAST.CDS.1095 or Bacillus_velezensis_L_H15__.RAST.CDS.832 or Bacillus_velezensis_L_H15__.RAST.CDS.1264) or (Bacillus_velezensis_L_H15__.RAST.CDS.1258 or Bacillus_velezensis_L_H15__.RAST.CDS.830 or Bacillus_velezensis_L_H15__.RAST.CDS.1093 or Bacillus_velezensis_L_H15__.RAST.CDS.1085) or (Bacillus_velezensis_L_H15__.RAST.CDS.831 or Bacillus_velezensis_L_H15__.RAST.CDS.1081 or Bacillus_velezensis_L_H15__.RAST.CDS.1259 or Bacillus_velezensis_L_H15__.RAST.CDS.1094) or Bacillus_velezensis_L_H15__.RAST.CDS.1260 or (Bacillus_velezensis_L_H15__.RAST.CDS.1083 or Bacillus_velezensis_L_H15__.RAST.CDS.828 or Bacillus_velezensis_L_H15__.RAST.CDS.1091). MetaNetX MNXR79907.
- ATP [cytosol] + Water [cytosol] + D-Methionine [extracellular space] => ADP [cytosol] + proton [cytosol] + D-Methionine [cytosol] + hydrogenphosphate [cytosol]. D-methionine transport via ABC system, encoded by Bacillus_velezensis_L_H15__.RAST.CDS.3078 and (Bacillus_velezensis_L_H15__.RAST.CDS.3077 or Bacillus_velezensis_L_H15__.RAST.CDS.864) and unknown gene. MetaNetX MNXR3489.
- ATP [cytosol] + Water [cytosol] + L-Methionine Sulfoxide [extracellular space] => ADP [cytosol] + proton [cytosol] + L-Methionine Sulfoxide [cytosol] + hydrogenphosphate [cytosol]. L-methionine S-oxide transport via ABC system, encoded by unknown gene and (Bacillus_velezensis_L_H15__.RAST.CDS.3077 or Bacillus_velezensis_L_H15__.RAST.CDS.864) and Bacillus_velezensis_L_H15__.RAST.CDS.3078. MetaNetX MNXR3496.
- ATP [cytosol] + Water [cytosol] + L-methionine-R-sulfoxide [extracellular space] => ADP [cytosol] + proton [cytosol] + L-methionine-R-sulfoxide [cytosol] + hydrogenphosphate [cytosol]. L-methionine R-oxide transport via ABC system, encoded by (Bacillus_velezensis_L_H15__.RAST.CDS.3077 or Bacillus_velezensis_L_H15__.RAST.CDS.864) and unknown gene and Bacillus_velezensis_L_H15__.RAST.CDS.3078. MetaNetX MNXR27805.
- ATP [cytosol] + Water [cytosol] + L-methionine [extracellular space] => ADP [cytosol] + proton [cytosol] + L-methionine [cytosol] + hydrogenphosphate [cytosol]. L-methionine transport via ABC system, encoded by (Bacillus_velezensis_L_H15__.RAST.CDS.3077 or Bacillus_velezensis_L_H15__.RAST.CDS.864) and unknown gene and Bacillus_velezensis_L_H15__.RAST.CDS.3078. MetaNetX MNXR3503.
- D-Mannitol [extracellular space] + Phosphoenolpyruvate [cytosol] => D-Mannitol 1-phosphate [cytosol] + Pyruvate [cytosol]. mannitol transport via PEP:Pyr PTS, encoded by Bacillus_velezensis_L_H15__.RAST.CDS.372 and (Bacillus_velezensis_L_H15__.RAST.CDS.371 or Bacillus_velezensis_L_H15__.RAST.CDS.372) and unknown gene and Bacillus_velezensis_L_H15__.RAST.CDS.1359 and (Bacillus_velezensis_L_H15__.RAST.CDS.371 or Bacillus_velezensis_L_H15__.RAST.CDS.372). MetaNetX MNXR38088.
- proton [extracellular space] + Mn2+ [extracellular space] => proton [cytosol] + Mn2+ [cytosol]. manganese transport in via proton symport, encoded by Bacillus_velezensis_L_H15__.RAST.CDS.412. MetaNetX MNXR69476.
- ATP [cytosol] + Water [cytosol] + Molybdate [extracellular space] => ADP [cytosol] + proton [cytosol] + Molybdate [cytosol] + hydrogenphosphate [cytosol]. molybdate transport via ABC system (EC 3.6.3.29), encoded by Bacillus_velezensis_L_H15__.RAST.CDS.3144. MetaNetX MNXR3623.
- ATP [cytosol] + Water [cytosol] + 3-(n-Morpholino)Propanesulfonic Acid [extracellular space] => ADP [cytosol] + proton [cytosol] + 3-(n-Morpholino)Propanesulfonic Acid [cytosol] + hydrogenphosphate [cytosol]. MOPS transport via ABC system, encoded by Bacillus_velezensis_L_H15__.RAST.CDS.837 and Bacillus_velezensis_L_H15__.RAST.CDS.836 and Bacillus_velezensis_L_H15__.RAST.CDS.835. MetaNetX MNXR79918.
- ATP [cytosol] + Water [cytosol] + methanesulfonate [extracellular space] => ADP [cytosol] + proton [cytosol] + methanesulfonate [cytosol] + hydrogenphosphate [cytosol]. methanesulfonate transport via ABC system (periplasm), encoded by Bacillus_velezensis_L_H15__.RAST.CDS.835 and Bacillus_velezensis_L_H15__.RAST.CDS.837 and Bacillus_velezensis_L_H15__.RAST.CDS.836. MetaNetX MNXR3635.
- proton [extracellular space] + Sodium [cytosol] => proton [cytosol] + Sodium [extracellular space]. sodium transport out via proton antiport, encoded by Bacillus_velezensis_L_H15__.RAST.CDS.939 or (Bacillus_velezensis_L_H15__.RAST.CDS.1113 or Bacillus_velezensis_L_H15__.RAST.CDS.3154) or (Bacillus_velezensis_L_H15__.RAST.CDS.2418 and (Bacillus_velezensis_L_H15__.RAST.CDS.3154 or Bacillus_velezensis_L_H15__.RAST.CDS.1113)).
- Ammonium [extracellular space] <=> Ammonium [cytosol]. Transport of Ammonium ion (EC 3.2.1.18), no gene assigned. MetaNetX MNXR82602.
- O2 [extracellular space] => O2 [cytosol]. O2 transport in via diffusion, no gene assigned.
- proton [extracellular space] + octadecanoate (n-C18:0) [extracellular space] => proton [cytosol] + octadecanoate (n-C18:0) [cytosol]. Octadecanoate transport via proton symport, no gene assigned. MetaNetX MNXR3943.
- oxalate(2-) [cytosol] => oxalate(2-) [extracellular space]. Oxalate secretion by diffusion, no gene assigned.
- ATP [cytosol] + Water [cytosol] + Lead [cytosol] => ADP [cytosol] + proton [cytosol] + Lead [extracellular space] + hydrogenphosphate [cytosol]. Lead (Pb+2) ABC transporter, encoded by Bacillus_velezensis_L_H15__.RAST.CDS.3163 or Bacillus_velezensis_L_H15__.RAST.CDS.3162 or Bacillus_velezensis_L_H15__.RAST.CDS.1352. MetaNetX MNXR94339.
- ATP [cytosol] + Water [cytosol] + hydrogenphosphate [extracellular space] => ADP [cytosol] + proton [cytosol] + 2 hydrogenphosphate [cytosol]. phosphate transport via ABC system (EC 3.6.3.27), encoded by (Bacillus_velezensis_L_H15__.RAST.CDS.2424 or Bacillus_velezensis_L_H15__.RAST.CDS.2425) and Bacillus_velezensis_L_H15__.RAST.CDS.2427 and Bacillus_velezensis_L_H15__.RAST.CDS.2428 and Bacillus_velezensis_L_H15__.RAST.CDS.2426. MetaNetX MNXR4293.
- proton [extracellular space] + hydrogenphosphate [extracellular space] => proton [cytosol] + hydrogenphosphate [cytosol]. PIt6b irreversible, encoded by Bacillus_velezensis_L_H15__.RAST.CDS.1246.
- 3 Sodium [extracellular space] + hydrogenphosphate [extracellular space] => 3 Sodium [cytosol] + hydrogenphosphate [cytosol]. PIt7ir, encoded by Bacillus_velezensis_L_H15__.RAST.CDS.2471.
- proton [cytosol] + Diphosphate [cytosol] => proton [extracellular space] + Diphosphate [extracellular space]. Diphosphate export via proton symport, encoded by Bacillus_velezensis_L_H15__.RAST.CDS.1246. MetaNetX MNXR29077.
- proton [extracellular space] + Phenylpropanoate [extracellular space] <=> proton [cytosol] + Phenylpropanoate [cytosol]. 3-phenylpropionate transport via proton symport, reversible, encoded by Bacillus_velezensis_L_H15__.RAST.CDS.1282. MetaNetX MNXR4411.
- L-proline [extracellular space] <=> L-proline [cytosol]. Transport of Proline via Pat4, encoded by Bacillus_velezensis_L_H15__.RAST.CDS.463. MetaNetX MNXR4457.
- proton [extracellular space] + L-proline [extracellular space] => proton [cytosol] + L-proline [cytosol]. L proline transport in via proton symport, no gene assigned.
- Sodium [extracellular space] + L-proline [extracellular space] => Sodium [cytosol] + L-proline [cytosol]. Na+/Proline-L Symporter, encoded by Bacillus_velezensis_L_H15__.RAST.CDS.646 or Bacillus_velezensis_L_H15__.RAST.CDS.294. MetaNetX MNXR103197.
- ATP [cytosol] + Water [cytosol] + Raffinose [extracellular space] => ADP [cytosol] + proton [cytosol] + hydrogenphosphate [cytosol] + Raffinose [cytosol]. raffinose transport via ABC system (import), no gene assigned.
- proton [extracellular space] + Riboflavin [extracellular space] <=> proton [cytosol] + Riboflavin [cytosol]. riboflavin transport in via proton symport reversible, encoded by Bacillus_velezensis_L_H15__.RAST.CDS.2212. MetaNetX MNXR4624.
- Phosphoenolpyruvate [cytosol] + Salicin [extracellular space] => Pyruvate [cytosol] + Salicin 6-phosphate [cytosol]. salicin transport via PEP:Pyr PTS, encoded by unknown gene and Bacillus_velezensis_L_H15__.RAST.CDS.3759 and Bacillus_velezensis_L_H15__.RAST.CDS.1359 and Bacillus_velezensis_L_H15__.RAST.CDS.3759 and Bacillus_velezensis_L_H15__.RAST.CDS.3759. MetaNetX MNXR55898.
- L-Sorbitol (iMM904) [extracellular space] <=> L-Sorbitol (iMM904) [cytosol]. L-sorbitol transport via passive diffusion, encoded by Bacillus_velezensis_L_H15__.RAST.CDS.592. MetaNetX MNXR4784.
- Phosphoenolpyruvate [cytosol] + D-glucitol [extracellular space] => Pyruvate [cytosol] + D-Sorbitol 6-phosphate [cytosol]. D sorbitol transport via PEPPyr PTS, encoded by unknown genes and Bacillus_velezensis_L_H15__.RAST.CDS.1359 and unknown genes. MetaNetX MNXR4785.
- proton [extracellular space] + D-glucitol [extracellular space] <=> proton [cytosol] + D-glucitol [cytosol]. D sorbitol transport in via proton symport, encoded by Bacillus_velezensis_L_H15__.RAST.CDS.592. MetaNetX MNXR27818.
- proton [extracellular space] + L-serine [extracellular space] <=> proton [cytosol] + L-serine [cytosol]. L-serine reversible transport via proton symport, encoded by (Bacillus_velezensis_L_H15__.RAST.CDS.3236 or Bacillus_velezensis_L_H15__.RAST.CDS.3815) or Bacillus_velezensis_L_H15__.RAST.CDS.492. MetaNetX MNXR104352.
- proton [extracellular space] + sulfate [extracellular space] <=> proton [cytosol] + sulfate [cytosol]. sulfate transport in via proton symport, encoded by Bacillus_velezensis_L_H15__.RAST.CDS.1541 or (Bacillus_velezensis_L_H15__.RAST.CDS.3289 or Bacillus_velezensis_L_H15__.RAST.CDS.161). MetaNetX MNXR4870.
- ATP [cytosol] + Water [cytosol] + Stachyose [extracellular space] => ADP [cytosol] + proton [cytosol] + hydrogenphosphate [cytosol] + Stachyose [cytosol]. stachyose transport via ABC system (import), no gene assigned.
- Phosphoenolpyruvate [cytosol] + Sucrose [extracellular space] => Pyruvate [cytosol] + Sucrose 6-phosphate [cytosol]. sucrose transport via PEP:Pyr PTS (EC 2.7.1.69), encoded by unknown gene and Bacillus_velezensis_L_H15__.RAST.CDS.1359 and Bacillus_velezensis_L_H15__.RAST.CDS.3640 and Bacillus_velezensis_L_H15__.RAST.CDS.3640. MetaNetX MNXR4963.
- ATP [cytosol] + Water [cytosol] + sulfoacetate [extracellular space] => ADP [cytosol] + proton [cytosol] + hydrogenphosphate [cytosol] + sulfoacetate [cytosol]. sulfoacetate transport via ABC system, encoded by Bacillus_velezensis_L_H15__.RAST.CDS.835 and Bacillus_velezensis_L_H15__.RAST.CDS.836 and Bacillus_velezensis_L_H15__.RAST.CDS.837. MetaNetX MNXR4964.
- ATP [cytosol] + Water [cytosol] + Taurine [extracellular space] => ADP [cytosol] + proton [cytosol] + hydrogenphosphate [cytosol] + Taurine [cytosol]. taurine transport via ABC system (EC 3.6.3.36), encoded by Bacillus_velezensis_L_H15__.RAST.CDS.836 and Bacillus_velezensis_L_H15__.RAST.CDS.837 and Bacillus_velezensis_L_H15__.RAST.CDS.835. MetaNetX MNXR4988.
- ATP [cytosol] + Water [cytosol] + Thiamin [extracellular space] => ADP [cytosol] + proton [cytosol] + hydrogenphosphate [cytosol] + Thiamin [cytosol]. thiamine transport via ABC system, encoded by Bacillus_velezensis_L_H15__.RAST.CDS.1288 and Bacillus_velezensis_L_H15__.RAST.CDS.1289 and unknown gene. MetaNetX MNXR5051.
- proton [extracellular space] + trimethylamine [extracellular space] <=> proton [cytosol] + trimethylamine [cytosol]. Trimethylamine transport via proton symport, reversible, no gene assigned.
- Phosphoenolpyruvate [cytosol] + Trehalose [extracellular space] => Pyruvate [cytosol] + alpha,alpha-Trehalose 6-phosphate [cytosol]. trehalose transport via PEP:Pyr PTS (EC 2.7.1.69), encoded by Bacillus_velezensis_L_H15__.RAST.CDS.733 and Bacillus_velezensis_L_H15__.RAST.CDS.1359 and Bacillus_velezensis_L_H15__.RAST.CDS.733 and unknown gene. MetaNetX MNXR5126.
- proton [extracellular space] + L-tryptophan [extracellular space] <=> proton [cytosol] + L-tryptophan [cytosol]. L-tryptophan reversible transport via proton symport, encoded by Bacillus_velezensis_L_H15__.RAST.CDS.960. MetaNetX MNXR5145.
- proton [extracellular space] + thiosulfate(2-) [extracellular space] <=> proton [cytosol] + thiosulfate(2-) [cytosol]. Thiosulfate transport in via proton symport, no gene assigned. MetaNetX MNXR27862.
- proton [extracellular space] + uracil [extracellular space] => proton [cytosol] + uracil [cytosol]. uracil transport in via proton symport, encoded by Bacillus_velezensis_L_H15__.RAST.CDS.1530.
- proton [extracellular space] + L-valine [extracellular space] <=> proton [cytosol] + L-valine [cytosol]. L-valine reversible transport via proton symport, encoded by Bacillus_velezensis_L_H15__.RAST.CDS.2773. MetaNetX MNXR5323.
- proton [extracellular space] + Xanthine [extracellular space] => proton [cytosol] + Xanthine [cytosol]. xanthine transport in via proton symport, encoded by Bacillus_velezensis_L_H15__.RAST.CDS.2115 or Bacillus_velezensis_L_H15__.RAST.CDS.3630.
- ATP [cytosol] + Water [cytosol] + aldehydo-D-xylose [extracellular space] => ADP [cytosol] + proton [cytosol] + hydrogenphosphate [cytosol] + aldehydo-D-xylose [cytosol]. D-xylose transport via ABC system, no gene assigned. MetaNetX MNXR79874.
- aldehydo-D-xylose [extracellular space] <=> aldehydo-D-xylose [cytosol]. D-Xylose Reversible Transport, encoded by Bacillus_velezensis_L_H15__.RAST.CDS.3230 or Bacillus_velezensis_L_H15__.RAST.CDS.1799. MetaNetX MNXR105270.
- Chloride [extracellular space] <=> Chloride [cytosol]. Major Facilitator(MFS) TCDB:2.A.1.14.6, no gene assigned. MetaNetX MNXR1218.
- ATP [cytosol] + Cu2+ [extracellular space] + Water [cytosol] => ADP [cytosol] + Cu2+ [cytosol] + proton [cytosol] + hydrogenphosphate [cytosol]. Copper transport via ABC system (EC 3.6.3.4), encoded by Bacillus_velezensis_L_H15__.RAST.CDS.1352 or Bacillus_velezensis_L_H15__.RAST.CDS.3162 or Bacillus_velezensis_L_H15__.RAST.CDS.3163. MetaNetX MNXR19990.
- ATP [cytosol] + Cu2+ [cytosol] + Water [cytosol] => ADP [cytosol] + Cu2+ [extracellular space] + proton [cytosol] + hydrogenphosphate [cytosol]. Copper export via ATPase (EC 3.6.3, 3.6.3.4), encoded by Bacillus_velezensis_L_H15__.RAST.CDS.1352 or Bacillus_velezensis_L_H15__.RAST.CDS.3162 or Bacillus_velezensis_L_H15__.RAST.CDS.3163. MetaNetX MNXR19990.
- D-Glutamate [extracellular space] + proton [cytosol] + D-Mannose [cytosol] <=> D-Glutamate [cytosol] + proton [extracellular space] + D-Mannose [extracellular space]. glucose/mannose:H+ permease, encoded by Bacillus_velezensis_L_H15__.RAST.CDS.157.
- ATP [cytosol] + Water [cytosol] + D-Mannose [extracellular space] => ADP [cytosol] + proton [cytosol] + D-Mannose [cytosol] + hydrogenphosphate [cytosol]. mannose transport via ABC transporter, no gene assigned.
- proton [extracellular space] + D-Mannose [extracellular space] <=> proton [cytosol] + D-Mannose [cytosol]. D-mannose transport in via proton symport reversible, encoded by Bacillus_velezensis_L_H15__.RAST.CDS.157. MetaNetX MNXR3431.
- D-Mannose [extracellular space] + Phosphoenolpyruvate [cytosol] => D-Mannose 6-phosphate [cytosol] + Pyruvate [cytosol]. D-mannose transport via PEP:Pyr PTS, encoded by Bacillus_velezensis_L_H15__.RAST.CDS.2522 and Bacillus_velezensis_L_H15__.RAST.CDS.2522 and unknown gene and Bacillus_velezensis_L_H15__.RAST.CDS.2522 and Bacillus_velezensis_L_H15__.RAST.CDS.1359. MetaNetX MNXR3429.
- Fumarate [cytosol] <=> Fumarate [extracellular space]. Fumarate transport via diffusion, encoded by Bacillus_velezensis_L_H15__.RAST.CDS.424.
- Fumarate [extracellular space] + 2 proton [extracellular space] => Fumarate [cytosol] + 2 proton [cytosol]. Fumarate transport via proton symport (2 H), encoded by Bacillus_velezensis_L_H15__.RAST.CDS.427. MetaNetX MNXR2343.
- proton [extracellular space] + L-lysine [extracellular space] <=> proton [cytosol] + L-lysine [cytosol]. L-lysine reversible transport via proton symport, encoded by Bacillus_velezensis_L_H15__.RAST.CDS.2504. MetaNetX MNXR3355.
- proton [extracellular space] + L-lysine [cytosol] => proton [cytosol] + L-lysine [extracellular space]. L-lysine transport out via proton antiport (cytoplasm to extracellular), encoded by Bacillus_velezensis_L_H15__.RAST.CDS.280.
- ATP [cytosol] + Water [cytosol] + magnesium [extracellular space] => ADP [cytosol] + proton [cytosol] + magnesium [cytosol] + hydrogenphosphate [cytosol]. magnesium transport via ABC system (EC 3.6.3.2), no gene assigned. MetaNetX MNXR3513.
- magnesium [cytosol] <=> magnesium [extracellular space]. magnesium transport in/out via permease (no H+), encoded by Bacillus_velezensis_L_H15__.RAST.CDS.2405 or Bacillus_velezensis_L_H15__.RAST.CDS.759. MetaNetX MNXR3516.
- ATP [cytosol] + Water [cytosol] + D-ribose [cytosol] => ADP [cytosol] + proton [cytosol] + hydrogenphosphate [cytosol] + D-ribose [extracellular space]. D-ribose transport out via ABC system, encoded by Bacillus_velezensis_L_H15__.RAST.CDS.3424 and Bacillus_velezensis_L_H15__.RAST.CDS.3422 and Bacillus_velezensis_L_H15__.RAST.CDS.3423 and Bacillus_velezensis_L_H15__.RAST.CDS.3421. MetaNetX MNXR69860.
- ATP [cytosol] + Water [cytosol] + D-ribose [extracellular space] => ADP [cytosol] + proton [cytosol] + hydrogenphosphate [cytosol] + D-ribose [cytosol]. D-ribose transport via ABC system (EC 3.6.3.17), encoded by Bacillus_velezensis_L_H15__.RAST.CDS.3422 and Bacillus_velezensis_L_H15__.RAST.CDS.3423 and Bacillus_velezensis_L_H15__.RAST.CDS.3424 and Bacillus_velezensis_L_H15__.RAST.CDS.3421. MetaNetX MNXR69860.
- Succinate [cytosol] <=> Succinate [extracellular space]. Succinate transport via diffusion, no gene assigned.
- 2 proton [extracellular space] + Succinate [extracellular space] => 2 proton [cytosol] + Succinate [cytosol]. succinate transport via proton symport (2 H), encoded by Bacillus_velezensis_L_H15__.RAST.CDS.427. MetaNetX MNXR4947.

Subsystem: Transport, extracellular